Organism: Shimia thalassica. Proteins placed by automatic annotation (unreviewed entries).

Member: pyrroloquinoline-quinone synthase (EC 1.3.3.11). Genes: pqqC (PH7735_03531, A0A0P1IFY7)
  6-(2-amino-2-carboxyethyl)-7,8-dioxo-1,2,3,4,7,8-hexahydroquinoline-2,4-dicarboxylate + 3 O2 = pyrroloquinoline quinone + 2 H2O2 + 2 H2O + H(+) [RHEA:10692]
Member: PqqA peptide cyclase (EC 1.21.98.4). Genes: albA_2 (PH7735_03533, A0A0N7MAF4)
  [PQQ precursor protein] + S-adenosyl-L-methionine = E-Y cross-linked-[PQQ precursor protein] + 5'-deoxyadenosine + L-methionine + H(+) [RHEA:56836]
Other members. Genes: pqqB (PH7735_03530, A0A0N7MAF3), pqqD (PH7735_03532, A0A0P1IG00), pqqA (PH7735_03529, A0A0P1IVL8)

Pathway: pyrroloquinoline quinone biosynthesis (cofactor biosynthesis) in Shimia thalassica.
